Organism: Lotus japonicus
Source: MapMan bin assignment (MapMan store resource 543)

Genes assigned to this bin (4):
lotjagi5g1v0340500, lotjagi2g1v0277600_lc, lotjagi2g1v0277700, lotjagi2g1v0277800

MapMan bin: Cell wall organisation > hemicellulose > xyloglucan > modification and degradation > 1,6-alpha-xylosidase
Identifier: 21.2.1.2.5
Parent bin: Cell wall organisation > hemicellulose > xyloglucan > modification and degradation
